# O-Antigen nucleotide sugar biosynthesis - Chryseobacterium taklimakanense
KEGG pathway ctak00541
Organism: Chryseobacterium taklimakanense (Prokaryotes > Bacteria > Bacteroidota > Chryseobacterium)
Projected from a reference pathway through KEGG orthologs, so not all of it need apply to this organism.
Class: Metabolism > Glycan biosynthesis and metabolism

The O-antigen is a repetitive glycan polymer with a repeat unit of two to six sugar residues, and comprises the outermost and immunogenic domain of the lipopolysaccharide (map00540). Most of the sugar residues are derived from nucleotide sugars and the genes for their biosynthesis seem to be well conserved among Gram-negative bacterial species. They include UDP-sugars synthesized from Glc-1P via UDP-Glc or from GlcNAc-1P via UDP-GlcNAc, GDP-sugars synthesized from Fru-6P via GDP-Man, and dTDP-sugars and CDP-sugars synthesized from Glc-1P via dTDP-Glc and CDP-Glc, respectively. CMP-sugars are also synthesized from UDP-GlcNAc. The O-antigen nucleotide sugar biosynthesis genes often form gene clusters with glycosyltransferase genes and other processing genes such as for translocation and polymerization.

CMP-KDO biosynthesis, ribulose-5P => CMP-KDO (module M00063, complete in this genome)
1. D-Ribulose 5-phosphate <=> D-Arabinose 5-phosphate. D-Arabinose 5-phosphate <=> D-Ribulose 5-phosphate (R01530, EC 5.3.1.13). Catalysed by arabinose-5-phosphate isomerase: gutQ (4412677_00010).
2. D-Arabinose 5-phosphate => 3-Deoxy-D-manno-octulosonate 8-phosphate. 3-Deoxy-D-manno-octulosonate 8-phosphate + Orthophosphate <=> Phosphoenolpyruvate + D-Arabinose 5-phosphate + H2O (R03254, EC 2.5.1.55). Catalysed by 2-dehydro-3-deoxyphosphooctonate aldolase (KDO 8-P synthase): kdsA (4412677_00493).
3. 3-Deoxy-D-manno-octulosonate 8-phosphate => 3-Deoxy-D-manno-octulosonate. 3-Deoxy-D-manno-octulosonate 8-phosphate + H2O <=> 3-Deoxy-D-manno-octulosonate + Orthophosphate (R03350, EC 3.1.3.45). Catalysed by 3-deoxy-D-manno-octulosonate 8-phosphate phosphatase (KDO 8-P phosphatase): kdsC (4412677_01732).
4. 3-Deoxy-D-manno-octulosonate => CMP-3-deoxy-D-manno-octulosonate. CTP + 3-Deoxy-D-manno-octulosonate <=> Diphosphate + CMP-3-deoxy-D-manno-octulosonate (R03351, EC 2.7.7.38). Catalysed by 3-deoxy-manno-octulosonate cytidylyltransferase (CMP-KDO synthetase): kpsU (4412677_00510).

dTDP-L-Rha biosynthesis, Glc-1P => dTDP-L-Rha (module M00793, complete in this genome)
1. D-Glucose 1-phosphate => dTDP-glucose. dTTP + D-Glucose 1-phosphate <=> Diphosphate + dTDP-glucose (R02328, EC 2.7.7.24). Catalysed by glucose-1-phosphate thymidylyltransferase: rmlA (4412677_01068), gtaB (4412677_01126).
2. dTDP-glucose => dTDP-4-oxo-6-deoxy-D-glucose. dTDP-glucose <=> dTDP-4-oxo-6-deoxy-D-glucose + H2O (R06513, EC 4.2.1.46). Catalysed by dTDP-glucose 4,6-dehydratase: rfbB (4412677_01070).
3. dTDP-4-oxo-6-deoxy-D-glucose <=> dTDP-4-dehydro-beta-L-rhamnose (R06514, EC 5.1.3.13). Catalysed by dTDP-4-dehydrorhamnose 3,5-epimerase: rfbC (4412677_01071).
4. dTDP-4-dehydro-beta-L-rhamnose => dTDP-L-rhamnose. dTDP-L-rhamnose + NADP+ <=> dTDP-4-dehydro-beta-L-rhamnose + NADPH + H+ (R02777, EC 1.1.1.133). Catalysed by dTDP-4-dehydrorhamnose reductase: strL (4412677_01366).

UDP-L-FucNAc biosynthesis, UDP-GlcNAc => UDP-L-FucNAc (module M00923, complete in this genome)
1. UDP-N-acetyl-alpha-D-glucosamine => UDP-2-acetamido-2,6-dideoxy-beta-L-arabino-hexos-4-ulose. UDP-N-acetyl-alpha-D-glucosamine <=> UDP-2-acetamido-2,6-dideoxy-beta-L-arabino-hexos-4-ulose + H2O (R09697, EC 4.2.1.115). Catalysed by UDP-N-acetylglucosamine 4,6-dehydratase: capD_1 (4412677_01082).
2. UDP-2-acetamido-2,6-dideoxy-beta-L-arabino-hexos-4-ulose <=> UDP-2-acetamido-2,6-dideoxy-beta-L-lyxo-4-hexulose (R12553, EC 1.1.1.367). Catalysed by UDP-2-acetamido-2,6-beta-L-arabino-hexul-4-ose reductase: 4412677_01081.
3. UDP-2-acetamido-2,6-dideoxy-beta-L-lyxo-4-hexulose => UDP-2-acetamido-2,6-dideoxy-beta-L-talose. UDP-2-acetamido-2,6-dideoxy-beta-L-lyxo-4-hexulose + NADPH + H+ <=> UDP-2-acetamido-2,6-dideoxy-beta-L-talose + NADP+ (R12552, EC 1.1.1.367). Catalysed by UDP-2-acetamido-2,6-beta-L-arabino-hexul-4-ose reductase: 4412677_01081.
4. UDP-2-acetamido-2,6-dideoxy-beta-L-talose <=> UDP-N-acetyl-beta-L-fucosamine (R10676, EC 5.1.3.28). Catalysed by UDP-N-acetyl-L-fucosamine synthase: mnaA (4412677_01079).

UDP-ManNAc3NAcA biosynthesis, UDP-GlcNAc => UDP-ManNAc3NAcA (module M01035, partly present)
1. UDP-N-acetyl-alpha-D-glucosamine => UDP-N-acetyl-2-amino-2-deoxy-D-glucuronate. UDP-N-acetyl-alpha-D-glucosamine + 2 NAD+ + H2O <=> UDP-N-acetyl-2-amino-2-deoxy-D-glucuronate + 2 NADH + 2 H+ (R00421, EC 1.1.1.136). Catalysed by UDP-N-acetyl-D-glucosamine/UDP-N-acetyl-D-galactosamine dehydrogenase: tuaD_1 (4412677_01095), tuaD_2 (4412677_01821).
2. UDP-N-acetyl-2-amino-2-deoxy-D-glucuronate => UDP-2-acetamido-2-deoxy-alpha-D-ribo-hex-3-uluronate. UDP-N-acetyl-2-amino-2-deoxy-D-glucuronate + NAD+ <=> UDP-2-acetamido-2-deoxy-alpha-D-ribo-hex-3-uluronate + NADH + H+ (R10140, EC 1.1.1.335). Catalysed by UDP-N-acetyl-2-amino-2-deoxyglucuronate dehydrogenase: yvaA (4412677_01091).
3. UDP-2-acetamido-2-deoxy-alpha-D-ribo-hex-3-uluronate => UDP-2-acetamido-3-amino-2,3-dideoxy-alpha-D-glucuronate. UDP-2-acetamido-2-deoxy-alpha-D-ribo-hex-3-uluronate + L-Glutamate <=> UDP-2-acetamido-3-amino-2,3-dideoxy-alpha-D-glucuronate + 2-Oxoglutarate (R10141, EC 2.6.1.98). Catalysed by UDP-2-acetamido-2-deoxy-ribo-hexuluronate aminotransferase: btrR (4412677_00062), arnB_2 (4412677_01093).
4. UDP-2-acetamido-3-amino-2,3-dideoxy-alpha-D-glucuronate => UDP-2,3-diacetamido-2,3-dideoxy-alpha-D-glucuronate. Acetyl-CoA + UDP-2-acetamido-3-amino-2,3-dideoxy-alpha-D-glucuronate <=> CoA + UDP-2,3-diacetamido-2,3-dideoxy-alpha-D-glucuronate (R10100, EC 2.3.1.201). Catalysed by UDP-2-acetamido-3-amino-2,3-dideoxy-glucuronate N-acetyltransferase: 4412677_01092.
5. UDP-2,3-diacetamido-2,3-dideoxy-alpha-D-glucuronate => UDP-2,3-diacetamido-2,3-dideoxy-alpha-D-mannuronate. Reaction R09600. No gene is listed for this step.

Further reactions
  UDP-glucose => UDP-glucuronate. UDP-glucose + H2O + 2 NAD+ <=> UDP-glucuronate + 2 NADH + 2 H+ (R00286, EC 1.1.1.22). Catalysed by UDPglucose 6-dehydrogenase: tuaD_3 (4412677_01837).
  UDP-N-acetyl-D-galactosamine => UDP-N-acetyl-D-galactosaminuronic acid. UDP-N-acetyl-D-galactosamine + 2 NAD+ + H2O <=> UDP-N-acetyl-D-galactosaminuronic acid + 2 NADH + 2 H+ (R06894, EC 1.1.1.-). Catalysed by UDP-N-acetyl-D-glucosamine/UDP-N-acetyl-D-galactosamine dehydrogenase: tuaD_1, tuaD_2.
  D-Mannose 1-phosphate <=> GDP-mannose. GTP + D-Mannose 1-phosphate <=> Diphosphate + GDP-mannose (R00885, EC 2.7.7.13). Catalysed by mannose-1-phosphate guanylyltransferase: manC1_1 (4412677_01697).

Compounds on the reference map, across all species
UDP-glucose; UDP-N-acetyl-alpha-D-glucosamine; UDP-alpha-D-galactose; D-Fructose 6-phosphate; GDP-mannose; D-Glucose 1-phosphate; CMP-N-acetylneuraminate; UDP-glucuronate; UDP-N-acetyl-D-galactosamine; N-Acetylneuraminate; D-Mannose 6-phosphate; GDP-L-fucose; CDP-glucose; UDP-D-galacturonate; D-Mannose 1-phosphate; N-Acetyl-D-mannosamine; dTDP-4-dehydro-beta-L-rhamnose; dTDP-glucose; UDP-N-acetyl-D-mannosamine; CDP-4-dehydro-6-deoxy-D-glucose; GDP-4-dehydro-6-deoxy-D-mannose; CDP-abequose; UDP-L-iduronate; GDP-6-deoxy-D-talose; GDP-6-deoxy-D-mannose; dTDP-6-deoxy-beta-L-talose; dTDP-L-rhamnose; CDP-3,6-dideoxy-D-glucose; CDP-3,6-dideoxy-D-mannose; UDP-alpha-D-galactofuranose; dTDP-4-amino-4,6-dideoxy-D-glucose; CDP-4-dehydro-3,6-dideoxy-D-glucose; dTDP-4-amino-4,6-dideoxy-D-galactose; N-Acetyl-alpha-D-glucosamine 1-phosphate; UDP-N-acetyl-2-amino-2-deoxy-D-glucuronate; UDP-2-acetamido-4-dehydro-2,6-dideoxyglucose; UDP-2-acetamido-4-amino-2,4,6-trideoxy-alpha-D-glucose; dTDP-4-acetamido-4,6-dideoxy-D-glucose; UDP-N-acetyl-D-mannosaminouronate; dTDP-D-fucose; dTDP-4-oxo-6-deoxy-D-glucose; dTDP-3-oxo-6-deoxy-D-glucose; dTDP-3-amino-3,6-dideoxy-D-glucose; UDP-N-acetyl-D-galactosaminuronic acid; CDP-4-dehydro-3,6-dideoxy-D-glucose epimer; CDP-ascarylose; UDP-2,3-diacetamido-2,3-dideoxy-alpha-D-glucuronate; UDP-2,3-diacetamido-2,3-dideoxy-alpha-D-mannuronate; UDP-2-acetamido-2,6-dideoxy-beta-L-arabino-hexos-4-ulose; dTDP-3-amino-3,6-dideoxy-alpha-D-galactopyranose; dTDP-3-dehydro-6-deoxy-alpha-D-galactopyranose; UDP-4-amino-4,6-dideoxy-N-acetyl-beta-L-altrosamine; UDP-2,4-bis(acetamido)-2,4,6-trideoxy-beta-L-altropyranose; 2,4-Bis(acetamido)-2,4,6-trideoxy-beta-L-altropyranose; Pseudaminic acid; CMP-pseudaminic acid; dTDP-3-acetamido-3,6-dideoxy-alpha-D-galactopyranose; UDP-2-acetamido-3-amino-2,3-dideoxy-alpha-D-glucuronate; UDP-2-acetamido-2-deoxy-alpha-D-ribo-hex-3-uluronate; dTDP-4-acetamido-4,6-dideoxy-alpha-D-galactose; GDP-4-dehydro-3,6-dideoxy-alpha-D-mannose; GDP-beta-L-colitose; GDP-4-amino-4,6-dideoxy-alpha-D-mannose; GDP-4-acetamido-4,6-dideoxy-alpha-D-mannose; dTDP-alpha-D-fucofuranose; UDP-2-acetamido-2,6-dideoxy-beta-L-talose; UDP-2-acetamido-2,6-dideoxy-beta-L-lyxo-4-hexulose; UDP-N-acetyl-beta-L-fucosamine; UDP-2-acetamido-2-deoxy-alpha-D-galacturonamide; UDP-2,3-dideoxy-2-acetamido-3-acetamidino-alpha-D-mannuronic acid; UDP-2-acetamido-4-(D-alanylamino)-2,4,6-trideoxy-alpha-D-glucopyranose; UDP-2-acetamido-4-(D-alanylamino)-2,4,6-trideoxy-alpha-D-mannopyranose; 2-Acetamido-4-(D-alanylamino)-2,4,6-trideoxy-D-mannopyranose; 5-N-Acetyl-7-N-(D-alanyl)-legionaminic acid; CMP-5-N-acetyl-7-N-(D-alanyl)-legionaminic acid; UDP-2,4-diacetamido-2,4,6-trideoxy-beta-L-idose; UDP-2,4-diacetamido-2,4,6-trideoxy-beta-L-gulose; 2,4-Diacetamido-2,4,6-trideoxy-beta-L-gulose; 5,7-Diacetamido-3,5,7,9-tetradeoxy-L-glycero-D-galacto-non-2-ulosonic acid; CMP-5,7-diacetamido-3,5,7,9-tetradeoxy-L-glycero-D-galacto-non-2-ulosonic acid; dTDP-3-acetamido-3,6-dideoxy-alpha-D-glucose; UDP-2-acetamido-2,6-dideoxy-beta-L-mannose; UDP-2-acetamido-2,6-dideoxy-beta-L-glucose; UDP-2-acetamido-2,6-dideoxy-alpha-D-galactose; UDP-2-acetamido-2,6-dideoxy-alpha-D-glucose; UDP-2,6-dideoxy-2-acetamidino-beta-L-galactose; UDP-4-amino-4,6-dideoxy-N-acetyl-beta-L-idosamine; GDP-N-formyl-alpha-D-perosamine; UDP-2-acetamido-4-amino-2,4,6-trideoxy-D-galactose; UDP-2-acetamido-2-deoxy-L-altruronic acid

Modules complete in this genome
  CMP-KDO biosynthesis, ribulose-5P => CMP-KDO (M00063)
  dTDP-L-Rha biosynthesis, Glc-1P => dTDP-L-Rha (M00793)
  UDP-L-FucNAc biosynthesis, UDP-GlcNAc => UDP-L-FucNAc (M00923)

Related pathways
  Amino sugar and nucleotide sugar metabolism
